Purine synthesis in Hydrotalea flava isolate 2
Subsystem of AGORA2 Hydrotalea flava isolate 2, a genome-scale metabolic model of Hydrotalea flava isolate 2, version 2.01. It holds 7 reactions and 5 genes.
Reactions are grouped by the subsystem they have in other AGORA2 strains.

- N6-(1,2-Dicarboxyethyl)-AMP <=> AMP + Fumarate in the cytoplasm. adenylsuccinate lyase (EC 4.3.2.2), encoded by BC379_RS01870. Rhea 16856; KEGG R01083; MetaNetX MNXR95493.
- (S)-2-[5-Amino-1-(5-phospho-D-ribosyl)imidazole-4-carboxamido]succinate <=> 5-Amino-1-(5-Phospho-D-ribosyl)imidazole-4-carboxamide + Fumarate in the cytoplasm. adenylosuccinate lyase (EC 4.3.2.2), encoded by BC379_RS01870. MetaNetX MNXR95494.
- 10-Formyltetrahydrofolate + 5-Amino-1-(5-Phospho-D-ribosyl)imidazole-4-carboxamide <=> 5-Formamido-1-(5-phospho-D-ribosyl)imidazole-4-carboxamide + 5,6,7,8-Tetrahydrofolate in the cytoplasm. Phosphoribosylaminoimidazolecarboxamide Formyltransferase (EC 2.1.2.3), encoded by BC379_RS04515 and BC379_RS04515. Rhea 22195; KEGG R04560; MetaNetX MNXR95639.
- Water + IMP <=> 5-Formamido-1-(5-phospho-D-ribosyl)imidazole-4-carboxamide in the cytoplasm. IMP Cyclohydrolase (EC 2.1.2.3, 3.5.4.10), encoded by BC379_RS04515 and BC379_RS04515. Rhea 18448; KEGG R01127; MetaNetX MNXR100783.
- 5-amino-1-(5-phospho-D-ribosyl)imidazole + ATP + Bicarbonate => 5-amino-1-(5-phospho-D-ribosyl)imidazole-4-carboxylate + ADP + proton + hydrogenphosphate in the cytoplasm. Phosphoribosylaminoimidazole carboxylase (EC 4.1.1.21), encoded by BC379_RS03305 and unknown gene. MetaNetX MNXR79878.
- L-glutamine + Water + 5-Phospho-alpha-D-ribose 1-diphosphate => L-glutamate + Diphosphate + 5-Phospho-beta-D-ribosylamine in the cytoplasm. Glutamine Phosphoribosyldiphosphate Amidotransferase (EC 2.4.2.14), encoded by BC379_RS02435. Rhea 14908; KEGG R01072; MetaNetX MNXR100287.
- ATP + N2-Formyl-N1-(5-phospho-D-ribosyl)glycinamide + L-glutamine + Water => ADP + 2-(Formamido)-N1-(5-phospho-D-ribosyl)acetamidine + L-glutamate + proton + hydrogenphosphate in the cytoplasm. Phosphoribosylformylglycinamidine Synthase (EC 6.3.5.3), encoded by unknown gene and BC379_RS03520 and unknown gene. MetaNetX MNXR103165.